Organism: Oceanicoccus sagamiensis. Proteins placed by automatic annotation (unreviewed entries).

Member: ribonucleoside-diphosphate reductase (EC 1.17.4.1). Genes: BST96_10740 (A0A1X9NAA1), BST96_10735 (A0A1X9NFA8)
  a 2'-deoxyribonucleoside 5'-diphosphate + [thioredoxin]-disulfide + H2O = a ribonucleoside 5'-diphosphate + [thioredoxin]-dithiol [RHEA:23252]

Pathway: DNA replication (genetic information processing) in Oceanicoccus sagamiensis.
